Pathway: Apoptosis - multiple species - Trachymyrmex septentrionalis
KEGG pathway tsep04215
Organism: Trachymyrmex septentrionalis (Eukaryotes > Animals > Insects > Hymenoptera)
Projected from a reference pathway through KEGG orthologs, so not all of it need apply to this organism.
Only part of this genome's gene assignments is listed here.
Class: Cellular Processes > Cell growth and death

Interactions and regulation (reference wiring, genes placed by orthology):
* Key: -> activation, -| inhibition, => induced expression, =| repressed expression, --- binding, -+- dissociation, ..> indirect effect, -/- lost interaction, ... state change.
* Fadd -> Dredd
* HtrA2 -| Diap2
* Septin4 -| Diap2
* CytC -> 108749296 [APAF1]
* wgn -> bsk (indirect effect)
* bsk -> 108749296 [APAF1] (indirect effect)
* 108749296 [APAF1] -> Dronc

Genes:
* 108749296: apoptotic protease-activating factor [K02084]
* Fadd (108750922): FAS-associated death domain protein [K02373]
* Dredd (108751797): caspase 8 [K04398; EC 3.4.22.61]
* bsk (108751427): mitogen-activated protein kinase 8/9/10 (c-Jun N-terminal kinase) [K04440; EC 2.7.11.24]
* Atg6 (108750701): beclin [K08334]
* HtrA2 (108748246): HtrA serine peptidase 2 [K08669; EC 3.4.21.108]
* CytC (108754234): cytochrome c [K08738]
* Bruce (108750009): baculoviral IAP repeat-containing protein 6 (apollon) [K10586; EC 2.3.2.23]
* Diap2 (108755744): baculoviral IAP repeat-containing protein 2/3 [K16060]
* wgn (108747875): wengen [K16679]
* Septin4 (108749947): septin 4 [K16943]
* Dronc (108745815): caspase Dronc [K20009; EC 3.4.22.-]
